# Cornified envelope formation - Bombus impatiens (common eastern bumble bee)
KEGG pathway bim04382
Organism: Bombus impatiens (common eastern bumble bee) (Eukaryotes > Animals > Insects > Hymenoptera)
Projected from a reference pathway through KEGG orthologs, so not all of it need apply to this organism.
Class: Organismal Systems > Development and regeneration

## Genes
  100748005: tight junction protein ZO-1 isoform X3 [K05701]
  shot (100740130): microtubule-actin cross-linking factor 1 isoform X16 [K10382]
  LanA (100746728): laminin subunit alpha [K06240]
  Col4a1 (100740784): collagen alpha-1(IV) chain isoform X1 [K06237]
  100740905: collagen alpha-1(IV) chain isoform X1 [K06237]
  100741316: collagen alpha-2(IV) chain-like [K06237]
  100746102: LOW QUALITY PROTEIN: collagen alpha-2(IV) chain-like [K06237]
  Liprin-gamma (100749695): liprin-beta-2 isoform X1 [K28344]
  Tg (100743950): annulin isoform X1 [K05619; EC 2.3.2.13]
  100747733: hemocyte protein-glutamine gamma-glutamyltransferase [K05619; EC 2.3.2.13]
  100742966: elongation of very long chain fatty acids protein 4-like [K10249; EC 2.3.1.199]
  Fatp3 (100744928): long-chain fatty acid transport protein 4 isoform X1 [K08745; EC 6.2.1.-]
  Fatp1 (100747240): long-chain fatty acid transport protein 4 [K08745; EC 6.2.1.-]
  100749488: long-chain fatty acid transport protein 1 [K08745; EC 6.2.1.-]
  Spt-I (100742141): serine palmitoyltransferase 1 [K00654; EC 2.3.1.50]
  lace (100746496): serine palmitoyltransferase 2 [K00654; EC 2.3.1.50]
  Kdsr (100741386): 3-ketodihydrosphingosine reductase [K04708; EC 1.1.1.102]
  GlcT (100742026): ceramide glucosyltransferase isoform X1 [K00720; EC 2.4.1.80]
  100749362: glucosylceramidase isoform X2 [K01201; EC 3.2.1.45]
  100749484: glucosylceramidase [K01201; EC 3.2.1.45]
  mts (100741688): serine/threonine-protein phosphatase 2A catalytic subunit alpha isoform [K04382; EC 3.1.3.16]
  Pp2A-29B (100746409): serine/threonine-protein phosphatase 2A 65 kDa regulatory subunit A alpha isoform isoform X2 [K03456]
  tws (100746935): protein phosphatase PP2A 55 kDa regulatory subunit isoform X3 [K04354]
  100745203: uncharacterized protein LOC100745203 isoform X2 [K11583]
  105681004: serine/threonine-protein phosphatase 2A regulatory subunit B'' subunit gamma [K11583]
  wdb (100741406): serine/threonine-protein phosphatase 2A 56 kDa regulatory subunit epsilon isoform isoform X1 [K11584]
  100746772: serine/threonine-protein phosphatase 2A 56 kDa regulatory subunit gamma isoform isoform X2 [K11584]
  100740609: furin-like protease 1, isoforms 1/1-X/2 isoform X1 [K01349; EC 3.4.21.75]
  100746041: venom peptide isomerase heavy chain-like [K08664; EC 3.4.21.-]
  100745080: bleomycin hydrolase isoform X1 [K01372; EC 3.4.22.40]
